# Cell cycle organisation > mitosis and meiosis > metaphase to anaphase transition > Anaphase-Promoting Complex/Cyclosome (APC/C)-dependent ubiquitination

Organism: Olea europaea
Source: MapMan bin assignment (PLAZA 5.0)

Cell cycle organisation > mitosis and meiosis > metaphase to anaphase transition > Anaphase-Promoting Complex/Cyclosome (APC/C)-dependent ubiquitination > APC/C E3 ubiquitin protein ligase complex (15):
Oeu050374.1, Oeu029260.1, Oeu041533.1, Oeu062796.1, Oeu032270.1, Oeu022916.1, Oeu062794.1, Oeu061907.1, Oeu005379.1, Oeu049666.1, Oeu050624.1, Oeu002799.2, Oeu016330.1, Oeu053267.2, Oeu053939.3

Cell cycle organisation > mitosis and meiosis > metaphase to anaphase transition > Anaphase-Promoting Complex/Cyclosome (APC/C)-dependent ubiquitination > E2 ubiquitin-conjugating protein (5):
Oeu001259.1 Oeu038109.1 Oeu025265.1 Oeu043289.1 Oeu030625.1

Cell cycle organisation > mitosis and meiosis > metaphase to anaphase transition > Anaphase-Promoting Complex/Cyclosome (APC/C)-dependent ubiquitination > activator protein (FZR) (3):
Oeu016530.1, Oeu048764.1, Oeu059048.1

Cell cycle organisation > mitosis and meiosis > metaphase to anaphase transition > Anaphase-Promoting Complex/Cyclosome (APC/C)-dependent ubiquitination > activator protein (CDC20) (4):
- Oeu063735.1
- Oeu049887.1
- Oeu049880.1
- Oeu049886.1

Cell cycle organisation > mitosis and meiosis > metaphase to anaphase transition > Anaphase-Promoting Complex/Cyclosome (APC/C)-dependent ubiquitination > regulatory protein (OSD1/UVI4) (1):
- Oeu033755.1

Identifier: 13.3.3.1
Parent bin: Cell cycle organisation > mitosis and meiosis > metaphase to anaphase transition
Child terms with annotated genes: Cell cycle organisation > mitosis and meiosis > metaphase to anaphase transition > Anaphase-Promoting Complex/Cyclosome (APC/C)-dependent ubiquitination > APC/C E3 ubiquitin protein ligase complex (15); Cell cycle organisation > mitosis and meiosis > metaphase to anaphase transition > Anaphase-Promoting Complex/Cyclosome (APC/C)-dependent ubiquitination > E2 ubiquitin-conjugating protein (5); Cell cycle organisation > mitosis and meiosis > metaphase to anaphase transition > Anaphase-Promoting Complex/Cyclosome (APC/C)-dependent ubiquitination > activator protein (FZR) (3); Cell cycle organisation > mitosis and meiosis > metaphase to anaphase transition > Anaphase-Promoting Complex/Cyclosome (APC/C)-dependent ubiquitination > activator protein (CDC20) (4); Cell cycle organisation > mitosis and meiosis > metaphase to anaphase transition > Anaphase-Promoting Complex/Cyclosome (APC/C)-dependent ubiquitination > regulatory protein (OSD1/UVI4) (1)
